Sucrose metabolism in Mesobacillus foraminis

Class: Glycan biosynthesis. Proteins placed by automatic annotation (unreviewed entries).

Other members. Genes: EV146_11556 (A0A4R2B0X2), EV146_112106 (A0A4R2B5E6), EV146_106402 (A0A4R2BE29)
